Pathway: Polyketide sugar unit biosynthesis - Petroclostridium sp. X23
KEGG pathway petr00523
Organism: Petroclostridium sp. X23 (Prokaryotes > Bacteria > Clostridia > Petroclostridium)
Genes are placed on KEGG's reference pathway by orthology. The organism may not use every step.
Class: Metabolism > Metabolism of terpenoids and polyketides

## dTDP-L-Rha biosynthesis, Glc-1P => dTDP-L-Rha (module M00793, complete in this genome)
(1) D-Glucose 1-phosphate => dTDP-glucose. dTTP + D-Glucose 1-phosphate <=> Diphosphate + dTDP-glucose (R02328, EC 2.7.7.24). Catalysed by glucose-1-phosphate thymidylyltransferase: rfbA (QKW49_16430), QKW49_16845, QKW49_21005.
(2) dTDP-glucose => dTDP-4-oxo-6-deoxy-D-glucose. dTDP-glucose <=> dTDP-4-oxo-6-deoxy-D-glucose + H2O (R06513, EC 4.2.1.46). Catalysed by dTDP-glucose 4,6-dehydratase: rfbB (QKW49_16440), rfbB (QKW49_21015).
(3) dTDP-4-oxo-6-deoxy-D-glucose <=> dTDP-4-dehydro-beta-L-rhamnose (R06514, EC 5.1.3.13). Catalysed by dTDP-4-dehydrorhamnose 3,5-epimerase: rfbC (QKW49_16435), QKW49_21010.
(4) dTDP-4-dehydro-beta-L-rhamnose => dTDP-L-rhamnose. dTDP-L-rhamnose + NADP+ <=> dTDP-4-dehydro-beta-L-rhamnose + NADPH + H+ (R02777, EC 1.1.1.133). Catalysed by dTDP-4-dehydrorhamnose reductase: rfbD (QKW49_16425).

## Modules complete in this genome
dTDP-L-Rha biosynthesis, Glc-1P => dTDP-L-Rha (M00793)
